Glycerolipid metabolism - Ectothiorhodospira sp. BSL-9
KEGG pathway ebs00561
Organism: Ectothiorhodospira sp. BSL-9 (Prokaryotes > Bacteria > other Gammaproteobacteria > Ectothiorhodospira)
Genes are placed on KEGG's reference pathway by orthology. The organism may not use every step.
Only part of this genome's gene assignments is listed here.
Class: Metabolism > Lipid metabolism

Reactions
- 1-Acyl-sn-glycerol 3-phosphate => Phosphatidate. Phosphatidate + CoA <=> 1-Acyl-sn-glycerol 3-phosphate + Acyl-CoA (R02241, EC 2.3.1.51). Catalysed by 1-acyl-sn-glycerol-3-phosphate acyltransferase: ECTOBSL9_0845.
- Acyl phosphate + sn-Glycerol 3-phosphate => 1-Acyl-sn-glycerol 3-phosphate. Acyl phosphate + sn-Glycerol 3-phosphate <=> 1-Acyl-sn-glycerol 3-phosphate + Orthophosphate (R12241, EC 2.3.1.275). Catalysed by acyl phosphate:glycerol-3-phosphate acyltransferase: ECTOBSL9_0538.
- 1,2-Diacyl-sn-glycerol => Phosphatidate. ATP + 1,2-Diacyl-sn-glycerol <=> ADP + Phosphatidate (R02240, EC 2.7.1.107). Catalysed by diacylglycerol kinase (ATP): ECTOBSL9_1869.
- D-Glycerate => 2-Phospho-D-glycerate. D-Glycerate + ATP <=> 2-Phospho-D-glycerate + ADP (R08572, EC 2.7.1.165). Catalysed by glycerate 2-kinase: ECTOBSL9_1943.
- Acyl-[acyl-carrier protein] => Acyl phosphate. Acyl-[acyl-carrier protein] + Orthophosphate <=> Acyl phosphate + Acyl-carrier protein (R12240, EC 2.3.1.274). Catalysed by phosphate acyltransferase: ECTOBSL9_2864.
